Amino sugar and nucleotide sugar metabolism in unclassified Prevotellaceae (metagenomic species pangenome msp_0667)
Subsystem of Gut microbiome atlas model msp_0667, a genome-scale metabolic model of unclassified Prevotellaceae (metagenomic species pangenome msp_0667). It holds 17 reactions.
The model file names no subsystems; reactions are grouped by the subsystem or pathway that their identifiers have in BiGG, VMH, KEGG or MetaCyc, so a group may be only a fragment of its pathway.

1. Hexosaminidase, EC 3.2.1.52
   H2O + Chitobiose -> 2 N-Acetyl-D-glucosamine  (cytosol)

2. N-Acyl-D-glucosamine 2-epimerase, EC 5.1.3.8
   N-Acetyl-D-glucosamine <-> N-Acetyl-D-mannosamine  (cytosol)

3. N-Acetylneuraminate pyruvate-lyase, EC 4.1.3.3
   Neu5Ac <-> Pyruvate + N-Acetyl-D-mannosamine  (cytosol)

4. D-Glucosamine 1-phosphate 1,6-phosphomutase, EC 5.4.2.10, 5.4.2.2
   D-Glucosamine1-phosphate <-> D-Glucosamine phosphate  (cytosol)

5. D-Glucosamine-6-phosphate ketol-isomerase(deaminating), EC 3.5.99.6
   H2O + D-Glucosamine phosphate <-> NH3 + D-fructose-6-phosphate  (cytosol)

6. CDPglucose 4,6-hydro-lyase, EC 4.2.1.45
   CDP-glucose -> H2O + CDP-4-dehydro-6-deoxy-D-glucose  (cytosol)

7. Acetyl-CoA:D-glucosamine-1-phosphate N-acetyltransferase, EC 2.3.1.157, 2.3.1.4
   Acetyl-CoA + D-Glucosamine1-phosphate -> CoA + H+ + N-Acetyl-D-glucosamine1-phosphate  (cytosol)

8. UTP:N-acetyl-alpha-D-glucosamine-1-phosphate uridylyltransferase, EC 2.7.7.23
   UTP + N-Acetyl-D-glucosamine1-phosphate <-> PPi + UDP-N-acetylglucosamine  (cytosol)

9. UDP-N-acetyl-D-glucosamine 2-epimerase, EC 5.1.3.14
   UDP-N-acetylglucosamine <-> UDP-N-acetyl-D-mannosamine  (cytosol)

10. rxn01953, EC 3.1.4.-, 5.1.3.14
   H2O + UDP-N-acetyl-D-mannosamine -> UDP + N-Acetyl-D-mannosamine  (cytosol)

11. Phosphoenolpyruvate:UDP-N-acetyl-D-glucosamine, EC 2.5.1.7
   UDP-N-acetylglucosamine + Phosphoenolpyruvate <-> Phosphate + H+ + UDP-N-acetylglucosamine enolpyruvate  (cytosol)

12. UDP-N-acetylmuramate:NADP+ oxidoreductase, EC 1.1.1.158
   NADH + H+ + UDP-N-acetylglucosamine enolpyruvate -> NAD + UDP-MurNAc  (cytosol)

13. UDP-N-acetylmuramate:NADP+ oxidoreductase, EC 1.1.1.158
   NADPH + H+ + UDP-N-acetylglucosamine enolpyruvate -> NADP + UDP-MurNAc  (cytosol)

14. rxn04703, EC 1.1.1.-
   H2O + 2 NAD + UDP-N-acetyl-D-galactosamine -> 2 NADH + 3 H+ + UDP-N-acetyl-D-galactosaminuronic acid  (cytosol)

15. rxn07476, EC 2.7.8.-
   Undecaprenylphosphate + UDP-L-Ara4FN <-> UDP + Undecaprenyl phosphate alpha-L-Ara4FN  (cytosol)

16. N-acetylmuramate 6-phosphate hydrolase, EC 4.2.1.126
   H2O + MurNAc 6-phosphate -> D-Lactate + N-Acetyl-D-glucosamine 6-phosphate  (cytosol)

17. N-Acetyl-D-glucosamine-6-phosphate amidohydrolase, EC 3.5.1.25
   H2O + N-Acetyl-D-glucosamine 6-phosphate -> Acetate + D-Glucosamine phosphate  (cytosol)